Organism: Beta vulgaris subsp. vulgaris
Source: MapMan bin assignment (MapMan store resource 534)

Genes assigned to this bin (1):
- bv1_021760_nnue

MapMan bin: Lipid metabolism > phytosterol metabolism > phytosterol C4-demethylation complex > scaffold protein component ERG28
Identifier: 5.5.2.5
Parent bin: Lipid metabolism > phytosterol metabolism > phytosterol C4-demethylation complex
